Pkp2
Organism: Rattus norvegicus (translated from human by orthology)
Evidence: text mining, prediction, high-throughput screens or automatic expansion of pathway diagrams; not curated as such by hand
Identifier: F1M7L9
Protein name: Plakophilin-2

Text-mined or predicted regulation:
Transcription factors without a cited paper, each regulates transcription of Pkp2: A0A8I5ZMQ8, Epas1, Esr1, Gata3, Hnf4a, Tfap2c [PAZAR, DoRothEA confidence D]; A6JXS1, Cdx2, Gata6 [ReMap, DoRothEA confidence D]; Egr1 [HOCOMOCO, PAZAR, DoRothEA confidence C]; Foxa1 [ARACNe-GTEx, PAZAR, DoRothEA confidence D]
Phosphorylation at Ser82 by Mark3 [Sparser; PMID 19674883]